Ubiquinone and other terpenoid-quinone biosynthesis - Bacteroides faecis
KEGG pathway bfe00130
Organism: Bacteroides faecis (Prokaryotes > Bacteria > Bacteroidota > Bacteroides)
Derived from the reference map by orthology, which does not show that the pathway is active here.
Only part of this genome's gene assignments is listed here.
Class: Metabolism > Metabolism of cofactors and vitamins

## Menaquinone biosynthesis, chorismate (+ polyprenyl-PP) => menaquinol (module M00116, partly present)
Step 1: Chorismate <=> Isochorismate (R01717, EC 5.4.4.2). Catalysed by isochorismate synthase: K6V30_12470.
Step 2: Isochorismate => 2-Succinyl-5-enolpyruvyl-6-hydroxy-3-cyclohexene-1-carboxylate. Isochorismate + 2-Oxoglutarate <=> 2-Succinyl-5-enolpyruvyl-6-hydroxy-3-cyclohexene-1-carboxylate + CO2 (R08165, EC 2.2.1.9). Catalysed by 2-succinyl-5-enolpyruvyl-6-hydroxy-3-cyclohexene-1-carboxylate synthase: menD (K6V30_12475), K6V30_18320.
Step 3: 2-Succinyl-5-enolpyruvyl-6-hydroxy-3-cyclohexene-1-carboxylate => (1R,6R)-6-Hydroxy-2-succinylcyclohexa-2,4-diene-1-carboxylate. Reaction R08166.
Step 4: (1R,6R)-6-Hydroxy-2-succinylcyclohexa-2,4-diene-1-carboxylate => 2-Succinylbenzoate. 2-Succinylbenzoate + H2O <=> (1R,6R)-6-Hydroxy-2-succinylcyclohexa-2,4-diene-1-carboxylate (R04031, EC 4.2.1.113). Catalysed by o-succinylbenzoate synthase: K6V30_12485.
Step 5: 2-Succinylbenzoate => 2-Succinylbenzoyl-CoA. ATP + 2-Succinylbenzoate + CoA <=> AMP + Diphosphate + 2-Succinylbenzoyl-CoA (R04030, EC 6.2.1.26). Catalysed by o-succinylbenzoate---CoA ligase: K6V30_12490.
Step 6: 2-Succinylbenzoyl-CoA <=> 1,4-Dihydroxy-2-naphthoyl-CoA. 2-Succinylbenzoyl-CoA <=> 1,4-Dihydroxy-2-naphthoyl-CoA + H2O (R07263, EC 4.1.3.36). Catalysed by naphthoate synthase: menB (K6V30_12480).
Step 7: 1,4-Dihydroxy-2-naphthoyl-CoA => 1,4-Dihydroxy-2-naphthoate. Reaction R07262.
Step 8: 1,4-Dihydroxy-2-naphthoate + all-trans-Polyprenyl diphosphate => Demethylmenaquinol. all-trans-Polyprenyl diphosphate + 1,4-Dihydroxy-2-naphthoate <=> Demethylmenaquinol + Diphosphate + CO2 (R10757, EC 2.5.1.74). Catalysed by 1,4-dihydroxy-2-naphthoate polyprenyltransferase: K6V30_24515.
Step 9: Demethylmenaquinol => Menaquinol. Demethylmenaquinol + S-Adenosyl-L-methionine <=> Menaquinol + S-Adenosyl-L-homocysteine (R09736, EC 2.1.1.163). Catalysed by demethylmenaquinone methyltransferase / 2-methoxy-6-polyprenyl-1,4-benzoquinol methylase: ubiE (K6V30_09645).

## Further reactions
- 2-Methoxy-6-all-trans-polyprenyl-1,4-benzoquinol => 5-Methoxy-2-methyl-3-(all-trans-polyprenyl)benzene-1,4-diol. S-Adenosyl-L-methionine + 2-Methoxy-6-all-trans-polyprenyl-1,4-benzoquinol <=> S-Adenosyl-L-homocysteine + 5-Methoxy-2-methyl-3-(all-trans-polyprenyl)benzene-1,4-diol (R09737, EC 2.1.1.201). Catalysed by demethylmenaquinone methyltransferase / 2-methoxy-6-polyprenyl-1,4-benzoquinol methylase: ubiE.
- 2-Polyprenyl-6-methoxy-1,4-benzoquinone + S-Adenosyl-L-methionine <=> 2-Polyprenyl-3-methyl-6-methoxy-1,4-benzoquinone + S-Adenosyl-L-homocysteine (R08774). Catalysed by demethylmenaquinone methyltransferase / 2-methoxy-6-polyprenyl-1,4-benzoquinol methylase: ubiE.
